Organism: Lapidilactobacillus dextrinicus DSM 20335. Proteins placed by automatic annotation (unreviewed entries).

Sub-pathway: IMP from 5-formamido-1-(5-phospho-D-ribosyl)imidazole-4-carboxamide
Step 1 of 1: IMP cyclohydrolase (EC 3.5.4.10); phosphoribosylaminoimidazolecarboxamide formyltransferase (EC 2.1.2.3). Genes: purH (FC84_GL000867, A0A0R2BGY4)
  IMP + H2O = 5-formamido-1-(5-phospho-D-ribosyl)imidazole-4-carboxamide [RHEA:18445]
  (6R)-10-formyltetrahydrofolate + 5-amino-1-(5-phospho-beta-D-ribosyl)imidazole-4-carboxamide = 5-formamido-1-(5-phospho-D-ribosyl)imidazole-4-carboxamide + (6S)-5,6,7,8-tetrahydrofolate [RHEA:22192]

Sub-pathway: N(1)-(5-phospho-D-ribosyl)glycinamide from 5-phospho-alpha-D-ribose 1-diphosphate
Step 1 of 2: amidophosphoribosyltransferase (EC 2.4.2.14). Genes: purF (FC84_GL000870, A0A0R2BFK6)
  5-phospho-beta-D-ribosylamine + L-glutamate + diphosphate = 5-phospho-alpha-D-ribose 1-diphosphate + L-glutamine + H2O [RHEA:14905]
Step 2 of 2: phosphoribosylamine--glycine ligase (EC 6.3.4.13). Genes: purD (FC84_GL000866, A0A0R2BQ84)
  5-phospho-beta-D-ribosylamine + glycine + ATP = N(1)-(5-phospho-beta-D-ribosyl)glycinamide + ADP + phosphate + H(+) [RHEA:17453]

Sub-pathway: N(2)-formyl-N(1)-(5-phospho-D-ribosyl)glycinamide from N(1)-(5-phospho-D-ribosyl)glycinamide (10-formyl THF route)
Step 1 of 1: phosphoribosylglycinamide formyltransferase 1 (EC 2.1.2.2). Genes: purN (FC84_GL000868, A0A0R2BQK5)
  N(1)-(5-phospho-beta-D-ribosyl)glycinamide + (6R)-10-formyltetrahydrofolate = N(2)-formyl-N(1)-(5-phospho-beta-D-ribosyl)glycinamide + (6S)-5,6,7,8-tetrahydrofolate + H(+) [RHEA:15053]

Sub-pathway: 5-amino-1-(5-phospho-D-ribosyl)imidazole from N(2)-formyl-N(1)-(5-phospho-D-ribosyl)glycinamide
Step 1 of 2: phosphoribosylformylglycinamidine synthase (EC 6.3.5.3). Genes: purL (FC84_GL000871, A0A0R2BG14), purS (FC84_GL000873, A0A0R2BHE5)
  N(2)-formyl-N(1)-(5-phospho-beta-D-ribosyl)glycinamide + L-glutamine + ATP + H2O = 2-formamido-N(1)-(5-O-phospho-beta-D-ribosyl)acetamidine + L-glutamate + ADP + phosphate + H(+) [RHEA:17129]
Step 1 of 2: phosphoribosylformylglycinamidine synthase (EC 6.3.5.3); glutaminase (EC 3.5.1.2). Genes: purQ (FC84_GL000872, A0A0R2BFL1)
  N(2)-formyl-N(1)-(5-phospho-beta-D-ribosyl)glycinamide + L-glutamine + ATP + H2O = 2-formamido-N(1)-(5-O-phospho-beta-D-ribosyl)acetamidine + L-glutamate + ADP + phosphate + H(+) [RHEA:17129]
  L-glutamine + H2O = L-glutamate + NH4(+) [RHEA:15889]
Step 2 of 2: phosphoribosylformylglycinamidine cyclo-ligase (EC 6.3.3.1). Genes: purM (FC84_GL000869, A0A0R2BS15)
  2-formamido-N(1)-(5-O-phospho-beta-D-ribosyl)acetamidine + ATP = 5-amino-1-(5-phospho-beta-D-ribosyl)imidazole + ADP + phosphate + H(+) [RHEA:23032]

Sub-pathway: 5-amino-1-(5-phospho-D-ribosyl)imidazole-4-carboxylate from 5-amino-1-(5-phospho-D-ribosyl)imidazole (N5-CAIR route)
Step 1 of 2: 5-(carboxyamino)imidazole ribonucleotide synthase (EC 6.3.4.18). Genes: purK (FC84_GL000875, A0A0R2BIS5)
  5-amino-1-(5-phospho-beta-D-ribosyl)imidazole + hydrogencarbonate + ATP = 5-carboxyamino-1-(5-phospho-D-ribosyl)imidazole + ADP + phosphate + 2 H(+) [RHEA:19317]
Step 2 of 2: 5-(carboxyamino)imidazole ribonucleotide mutase (EC 5.4.99.18). Genes: purE (FC84_GL000876, A0A0R2BSK3)
  5-carboxyamino-1-(5-phospho-D-ribosyl)imidazole + H(+) = 5-amino-1-(5-phospho-D-ribosyl)imidazole-4-carboxylate [RHEA:13193]

Sub-pathway: 5-amino-1-(5-phospho-D-ribosyl)imidazole-4-carboxamide from 5-amino-1-(5-phospho-D-ribosyl)imidazole-4-carboxylate
Step 1 of 2: phosphoribosylaminoimidazolesuccinocarboxamide synthase (EC 6.3.2.6). Genes: purC (FC84_GL000874, A0A0R2BGM6)
  5-amino-1-(5-phospho-D-ribosyl)imidazole-4-carboxylate + L-aspartate + ATP = (2S)-2-[5-amino-1-(5-phospho-beta-D-ribosyl)imidazole-4-carboxamido]succinate + ADP + phosphate + 2 H(+) [RHEA:22628]
Step 2 of 2: adenylosuccinate lyase (EC 4.3.2.2). Genes: FC84_GL000864 (A0A0R2BGS5), FC84_GL000821 (A0A0R2BJ72)
  (2S)-2-[5-amino-1-(5-phospho-beta-D-ribosyl)imidazole-4-carboxamido]succinate = 5-amino-1-(5-phospho-beta-D-ribosyl)imidazole-4-carboxamide + fumarate [RHEA:23920]
  N(6)-(1,2-dicarboxyethyl)-AMP = fumarate + AMP [RHEA:16853]

Pathway: IMP biosynthesis via de novo pathway (purine metabolism) in Lapidilactobacillus dextrinicus DSM 20335.
